ZBP1(DAI) mediated induction of type I IFNs

Organism: Bos taurus
Source: Reactome R-BTA-1606322

Inferred computationally, by protein orthology, from the curated human pathway; names of forms and residue numbers follow that pathway's proteins.

PMID: 18941233, 19846511, 11842111, 18375758, 19590578, 17618271, 18771559

Parent pathway: Cytosolic sensors of pathogen-associated DNA
Contains the pathways:
- RIP-mediated NFkB activation via ZBP1
- IRF3 mediated activation of type 1 IFN

Participating genes (sub-pathways included) (13): CHUK, DHX9, IKBKB, IKBKG, IRF3, MYD88, NFKB1, NFKB2, NFKBIA, NFKBIB, NKIRAS1, NKIRAS2, RELA